Methanofuran biosynthesis in Methanolacinia petrolearia DSM 11571

Class: Cofactor biosynthesis. Proteins placed by automatic annotation (unreviewed entries).

Member: aspartate 1-decarboxylase (EC 4.1.1.11); tyrosine decarboxylase (EC 4.1.1.25). Genes: mfnA (Mpet_0341, E1RFW3)
  L-aspartate + H(+) = beta-alanine + CO2 [RHEA:19497]
  L-tyrosine + H(+) = tyramine + CO2 [RHEA:14345]
Member: (5-formylfuran-3-yl)methyl phosphate synthase (EC 4.2.3.153). Genes: mfnB (Mpet_2359, E1RDR9)
  2 D-glyceraldehyde 3-phosphate = 4-(hydroxymethyl)-2-furancarboxaldehyde phosphate + phosphate + 2 H2O [RHEA:43536]
